Gluconeogenesis in Haloactinospora alba

Class: Carbohydrate biosynthesis. Proteins placed by automatic annotation (unreviewed entries).

Member: phosphoenolpyruvate carboxykinase (GTP) (EC 4.1.1.32). Genes: pckG (FHX37_0030, A0A543NEE7)
  oxaloacetate + GTP = phosphoenolpyruvate + GDP + CO2 [RHEA:10388]
Member: fructose-bisphosphatase (EC 3.1.3.11). Genes: FHX37_2858 (A0A543NM11)
  beta-D-fructose 1,6-bisphosphate + H2O = beta-D-fructose 6-phosphate + phosphate [RHEA:11064]
Member: triose-phosphate isomerase (EC 5.3.1.1). Genes: tpiA (FHX37_1265, A0A543NHX8)
  D-glyceraldehyde 3-phosphate = dihydroxyacetone phosphate [RHEA:18585]
